AGORA2 Bacillus vallismortis DV1 F 3: Starch and sucrose metabolism
Organism: Bacillus vallismortis DV1 F 3
20 reactions and 10 genes.

- 8 H2O + starch, structure 1 (1,6-{7[1,4-Glc], 4[1,4-Glc]}) => 8 D-glucose + starch, structure 2 (1,6-{2[1,4-Glc], [1,4-Glc]}) in the extracellular space. Alpha-Amylase, Extracellular (Strch1 -> Strch2), no gene assigned.
- H2O + starch, structure 2 (1,6-{2[1,4-Glc], [1,4-Glc]}) => D-glucose + Maltose in the extracellular space. Oligo-1, 6-Glucosidase (Strch2 ->Strch3), Extracellular, no gene assigned.
- cellobiose + H2O => 2 D-glucose in the cytosol. 1,4-beta-D-Glucan glucohydrolase (EC 3.2.1.21), encoded by g.23549.CDS.2948.
- H2O + alpha-Methyl-D-glucoside <=> D-glucose + methanol in the cytosol. beta-glucosidase (methyl-alpha-D-glucoside) (EC 3.2.1.21), encoded by g.23549.CDS.2948.
- H2O + beta-Methylglucoside <=> D-glucose + methanol in the cytosol. beta-glucosidase (EC 3.2.1.21), encoded by g.23549.CDS.2948.
- Dextrin + 5 H2O => 6 D-glucose in the cytosol. Maltodextrin glucosidase (dextrin) (EC 3.2.1.20), encoded by g.23549.CDS.4140.
- H2O + Sucrose 6-phosphate => D-Fructose + D-Glucose 6-phosphate in the cytosol. beta-fructofuranosidase (EC 3.2.1.26), encoded by g.23549.CDS.203 or g.23549.CDS.1193.
- ADP alpha-D-glucoside(2-) => ADP + Glycogen + H+ in the cytosol. glycogen synthase (ADPGlc) (EC 2.4.1.21), encoded by g.23549.CDS.2582.
- Glycogen + phosphate => D-Glucose 1-phosphate in the cytosol. glycogen phosphorylase, encoded by g.23549.CDS.1992.
- 3-Phospho-D-glyceroyl phosphate + D-Glucose 1-phosphate <=> 3-Phospho-D-glycerate + Alpha-D-Glucose 1,6-bisphosphate in the cytosol. 3 phospho D glyceroyl phosphate alpha D glucose 1 phosphate 6 phosphotransferase, encoded by g.23549.CDS.2302.
- CTP + D-Glucose 1-phosphate + H+ <=> CDPglucose + Diphosphate in the cytosol. Glucose-1-phosphate cytidylyltransferase (EC 2.7.7.33), encoded by g.23549.CDS.1641.
- H2O + Isomaltose, Brachiose => 2 D-glucose in the cytosol. Isomaltose 6-alpha-D-glucanohydrolase (EC 3.2.1.10), encoded by g.23549.CDS.4140.
- H2O + Maltose 6-phosphate => D-Glucose 6-phosphate + D-glucose in the cytosol. maltose-6-phosphate hydrolase (EC 3.2.1.122), encoded by g.23549.CDS.3389.
- H2O + maltoheptaose => D-glucose + Maltohexaose in the cytosol. Maltodextrin glucosidase (maltoheptaose) (EC 3.2.1.1), encoded by g.23549.CDS.4140.
- H2O + Maltohexaose => D-glucose + maltopentaose in the cytosol. Maltodextrin glucosidase (maltohexaose) (EC 3.2.1.1), encoded by g.23549.CDS.4140.
- H2O + maltopentaose => D-glucose + Maltotetraose in the cytosol. Maltodextrin glucosidase (maltopentaose) (EC 3.2.1.1), encoded by g.23549.CDS.4140.
- H2O + Maltotetraose => D-glucose + maltotriose in the cytosol. Maltodextrin glucosidase (maltotetraose) (EC 3.2.1.1), encoded by g.23549.CDS.4140.
- H2O + maltotriose => D-glucose + Maltose in the cytosol. Maltodextrin Glucosidase (Maltotriose) (EC 3.2.1.20), encoded by g.23549.CDS.4140.
- H2O + Maltose => 2 D-glucose in the cytosol. Alpha-Glucosidase (EC 3.2.1.20), encoded by g.23549.CDS.4140 or g.23549.CDS.2075.
- H2O + alpha,alpha-Trehalose 6-phosphate => D-Glucose 6-phosphate + D-glucose in the cytosol. trehalose-6-phosphate hydrolase (EC 3.2.1.93), no gene assigned.

Genes: g.23549.CDS.2948, g.23549.CDS.4140, g.23549.CDS.203, g.23549.CDS.1193, g.23549.CDS.2302, g.23549.CDS.1641, g.23549.CDS.1992, g.23549.CDS.2582, g.23549.CDS.2075, g.23549.CDS.3389